A KEGG organism pathway
Organism: Acinetobacter soli (Prokaryotes > Bacteria > other Gammaproteobacteria > Acinetobacter)
The steps and any description are KEGG's general ones. This genome's genes are matched to them by orthology.

## Interactions and regulation (reference wiring, genes placed by orthology)
- Key: -> activation, -| inhibition, => induced expression, =| repressed expression, --- binding, -+- dissociation, ..> indirect effect, -/- lost interaction, ... state change.
- BEN76_16075 [MMAB] -> Cob(II)alamin (binding/association)

## Genes
- BEN76_16075: ATP:cob(I)alamin adenosyltransferase [K00798; EC 2.5.1.17]
- BEN76_08465: methionine synthase [K00548; EC 2.1.1.13]

The pathway described above: Cobalamin transport and metabolism - Acinetobacter soli
KEGG pathway asol04980
Class: Organismal Systems > Digestive system
